Fatty acid biosynthesis in Amycolatopsis panacis

Class: Lipid metabolism. Proteins placed by automatic annotation (unreviewed entries).

Member: beta-ketoacyl-[acyl-carrier-protein] synthase III (EC 2.3.1.180). Genes: fabH (D5S19_30550, A0A419HK68), fabH (D5S19_21305, A0A419HZW5)
  malonyl-[ACP] + acetyl-CoA + H(+) = 3-oxobutanoyl-[ACP] + CO2 + CoA [RHEA:12080]
Member: beta-ketoacyl-[acyl-carrier-protein] synthase I (EC 2.3.1.41); beta-ketoacyl-[acyl-carrier-protein] synthase II (EC 2.3.1.179). Genes: fabF (D5S19_23330, A0A419HW57), D5S19_21295 (A0A419HZR7)
  a fatty acyl-[ACP] + malonyl-[ACP] + H(+) = a 3-oxoacyl-[ACP] + holo-[ACP] + CO2 [RHEA:22836]
  (9Z)-hexadecenoyl-[ACP] + malonyl-[ACP] + H(+) = 3-oxo-(11Z)-octadecenoyl-[ACP] + holo-[ACP] + CO2 [RHEA:55040]
Other members. Genes: acpP (D5S19_31045, A0A419HJB7), acpP (D5S19_23325, A0A419HWK0), acpP (D5S19_21300, A0A419HZN9)
